Organism: Digitaria exilis
Source: MapMan bin assignment (PLAZA 5.0)

Genes assigned to this bin (2):
- Dexi1B01G0022040
- Dexi1A01G0023070

MapMan bin: RNA processing > RNA modification > mRNA methylation > adenosine N6-methylation > adenosine N6-methyltransferase complex > component MTA
Identifier: 16.5.8.1.1.1
Parent bin: RNA processing > RNA modification > mRNA methylation > adenosine N6-methylation > adenosine N6-methyltransferase complex
